Organism: Physcomitrium patens
Source: MapMan bin assignment (PLAZA 5.0)

Genes assigned to this bin (2):
- LOC112276316 (protein SPA1-RELATED 3)
- LOC112283291 (protein SPA1-RELATED 4)

MapMan bin: Protein homeostasis > ubiquitin-proteasome system > ubiquitin-fold protein conjugation > Cullin-based ubiquitylation complexes > CUL4-DDB1 E3 ubiquitin ligase complexes > substrate adaptor activities > COP1-SPA substrate adaptor subcomplex > regulator component SPA
Identifier: 19.2.2.8.3.4.4.2
Parent bin: Protein homeostasis > ubiquitin-proteasome system > ubiquitin-fold protein conjugation > Cullin-based ubiquitylation complexes > CUL4-DDB1 E3 ubiquitin ligase complexes > substrate adaptor activities > COP1-SPA substrate adaptor subcomplex
